# congenital sucrase-isomaltase deficiency pathway

Organism: Chlorocebus sabaeus
Source: Rat Genome Database Pathway Ontology annotations
Evidence codes: ISO sequence orthology

A congenital disorder of sucrose metabolism resulting from mutations in the enzyme involved in the hydrolysis of dietary sugars.

Genes annotated directly: ISO from SMPDB (14):
SI, GYS2, UGP2, GCK, PYGL, UGDH, AGL, PGM2L1, MGAM, GPI, HK2, PGM1, LOC103246928, GBE1

Identifier: PW:0001648
Synonyms: Sucrase-isomaltase deficiency pathway
Parent terms: is a inborn error of carbohydrate metabolism pathway
